Pathway: DNA replication - Gemella sanguinis
KEGG pathway gsa03030
Organism: Gemella sanguinis (Prokaryotes > Bacteria > Bacilli > Gemella)
Projected from a reference pathway through KEGG orthologs, so not all of it need apply to this organism.
Only part of this genome's gene assignments is listed here.
Class: Genetic Information Processing > Replication and repair

## Genes
* ligA (FOC50_08245): DNA ligase (NAD+) [K01972; EC 6.5.1.2]
* dnaB (FOC50_02980): replicative DNA helicase [K02314; EC 5.6.2.3]
* dnaG (FOC50_00850): DNA primase [K02316; EC 2.7.7.101]
* polA (FOC50_05960): DNA polymerase I [K02335; EC 2.7.7.7]
* dnaE (FOC50_04900): DNA polymerase III subunit alpha [K02337; EC 2.7.7.7]
* dnaN (FOC50_04370): DNA polymerase III subunit beta [K02338; EC 2.7.7.7]
* holA (FOC50_07720): DNA polymerase III subunit delta [K02340; EC 2.7.7.7]
* dnaX (FOC50_08055): DNA polymerase III subunit gamma/tau [K02343; EC 2.7.7.7]
* ssb (FOC50_02420): single-strand DNA-binding protein [K03111]
* ssb (FOC50_03055): single-strand DNA-binding protein [K03111]
